Glyoxylate and dicarboxylate metabolism - Candidatus Methylopumilus planktonicus
KEGG pathway mbat00630
Organism: Candidatus Methylopumilus planktonicus (Prokaryotes > Bacteria > Betaproteobacteria > Methylopumilus)
Projected from a reference pathway through KEGG orthologs, so not all of it need apply to this organism.
Class: Metabolism > Carbohydrate metabolism

Reactions:
- 2-Phosphoglycolate => Glycolate. 2-Phosphoglycolate + H2O <=> Glycolate + Orthophosphate (R01334, EC 3.1.3.18). Catalysed by phosphoglycolate phosphatase: BN1208_0819.
- Glycine => L-Serine. 5,10-Methylenetetrahydrofolate + Glycine + H2O <=> Tetrahydrofolate + L-Serine (R00945, EC 2.1.2.1). Catalysed by glycine hydroxymethyltransferase: glyA (BN1208_0624).
- Glycine => Ammonia. Glycine + Tetrahydrofolate + NAD+ <=> 5,10-Methylenetetrahydrofolate + Ammonia + CO2 + NADH + H+ (R01221, EC 1.4.1.27). Catalysed by dihydrolipoyl dehydrogenase: BN1208_0977; glycine cleavage system H protein: gcvH (BN1208_0158).
- Acetyl-CoA + Oxaloacetate <=> Citrate. Citrate + CoA <=> Acetyl-CoA + H2O + Oxaloacetate (R00351, EC 2.3.3.1). Catalysed by citrate synthase: gltA (BN1208_0059).
- Citrate <=> cis-Aconitate. Citrate <=> cis-Aconitate + H2O (R01325, EC 4.2.1.3). Catalysed by aconitate hydratase 2 / 2-methylisocitrate dehydratase: acnB (BN1208_0852).
- cis-Aconitate <=> Isocitrate. Isocitrate <=> cis-Aconitate + H2O (R01900, EC 4.2.1.3). Catalysed by aconitate hydratase 2 / 2-methylisocitrate dehydratase: acnB.
- Formate <=> CO2. Formate + NAD+ <=> H+ + CO2 + NADH (R00519, EC 1.17.1.9). Catalysed by formate dehydrogenase major subunit: fdhA (BN1208_1192); formate dehydrogenase iron-sulfur subunit: fdhB (BN1208_1193); formate dehydrogenase subunit delta: fdhE (BN1208_1190); formate dehydrogenase subunit gamma: fdhC (BN1208_1194).
- L-Glutamate => L-Glutamine. ATP + L-Glutamate + Ammonia <=> ADP + Orthophosphate + L-Glutamine (R00253, EC 6.3.1.2). Catalysed by glutamine synthetase: glnA (BN1208_1265).
- Acetate => Acetyl-CoA. ATP + Acetate + CoA <=> AMP + Diphosphate + Acetyl-CoA (R00235, EC 6.2.1.1). Catalysed by acetyl-CoA synthetase: acsA (BN1208_0687).
- 4-Hydroxy-2-oxoglutarate <=> Pyruvate + Glyoxylate (R00470, EC 4.1.3.42). Catalysed by 2-dehydro-3-deoxyphosphogluconate aldolase / (4S)-4-hydroxy-2-oxoglutarate aldolase: eda (BN1208_1050).
- N-Formylderivatives => Formate. 10-Formyltetrahydrofolate + H2O <=> Formate + Tetrahydrofolate (R00944, EC 3.5.1.10). Catalysed by formyltetrahydrofolate deformylase: purU (BN1208_1325).
